One subsystem of EMBL GEMs Desulfonispora thiosulfatigenes DSM 11270, a genome-scale metabolic model of Desulfonispora thiosulfatigenes DSM 11270: 58 reactions and 24 genes.
The model file names no subsystems; reactions are grouped by the subsystem or pathway that their identifiers have in BiGG, VMH, KEGG or MetaCyc, so a group may be only a fragment of its pathway.

reaction | equation | compartment | EC | gene rule | PMID
1,2 diacylglycerol transport via flipping (periplasm to cytoplasm, n-C12:0) | 1,2-Diacyl-sn-glycerol (didodecanoyl, n-C12:0) [periplasm] -> 1,2-Diacyl-sn-glycerol (didodecanoyl, n-C12:0) [cytosol] | several | - | - | -
1,2 diacylglycerol transport via flipping (periplasm to cytoplasm, n-C14:0) | 1,2-Diacyl-sn-glycerol (ditetradecanoyl, n-C14:0) [periplasm] -> 1,2-Diacyl-sn-glycerol (ditetradecanoyl, n-C14:0) [cytosol] | several | - | - | -
1,2 diacylglycerol transport via flipping (periplasm to cytoplasm, n-C16:0) | 1,2-Diacyl-sn-glycerol (dihexadecanoyl, n-C16:0) [periplasm] -> 1,2-Diacyl-sn-glycerol (dihexadecanoyl, n-C16:0) [cytosol] | several | - | - | -
1,2 diacylglycerol transport via flipping (periplasm to cytoplasm, n-C16:1) | 1,2-Diacyl-sn-glycerol (dihexadec-9-enoyl, n-C16:1) [periplasm] -> 1,2-Diacyl-sn-glycerol (dihexadec-9-enoyl, n-C16:1) [cytosol] | several | - | - | -
1,2 diacylglycerol transport via flipping (periplasm to cytoplasm, n-C18:0) | 1,2-Diacyl-sn-glycerol (dioctadecanoyl, n-C18:0) [periplasm] -> 1,2-Diacyl-sn-glycerol (dioctadecanoyl, n-C18:0) [cytosol] | several | - | - | -
1,2 diacylglycerol transport via flipping (periplasm to cytoplasm, n-C18:1) | 1,2-Diacyl-sn-glycerol (dioctadec-11-enoyl, n-C18:1) [periplasm] -> 1,2-Diacyl-sn-glycerol (dioctadec-11-enoyl, n-C18:1) [cytosol] | several | - | - | -
2-Acyl-sn-glycero-3-phosphoglycerol (n-C12:0) transporter via facilitated diffusion (periplasm) | 2-Acyl-sn-glycero-3-phosphoglycerol (n-C12:0) [periplasm] -> 2-Acyl-sn-glycero-3-phosphoglycerol (n-C12:0) [cytosol] | several | - | - | -
2-Acyl-sn-glycero-3-phosphoglycerol (n-C18:1) transporter via facilitated diffusion (periplasm) | 2-Acyl-sn-glycero-3-phosphoglycerol (n-C18:1) [periplasm] -> 2-Acyl-sn-glycero-3-phosphoglycerol (n-C18:1) [cytosol] | several | - | - | -
3OXOADPt LPAREN pp RPAREN | H+ [periplasm] + 3-Oxoadipate [periplasm] <-> H+ [cytosol] + 3-Oxoadipate [cytosol] | several | - | - | -
4 hydroxyphenylacetate transport in via proton symport periplasm | H+ [periplasm] + 4-Hydroxyphenylacetate [periplasm] -> H+ [cytosol] + 4-Hydroxyphenylacetate [cytosol] | several | - | WP_084053914.1 | -
Adenine transport via proton symport (reversible) (periplasm) | Adenine [periplasm] + H+ [periplasm] <-> Adenine [cytosol] + H+ [cytosol] | several | - | WP_084053378.1 | -
D-alanyl-D-alanine (DalaDala) transport via ABC system (periplasm) | ATP [cytosol] + H2O [cytosol] + D-Alanyl-D-alanine [periplasm] -> ADP [cytosol] + D-Alanyl-D-alanine [cytosol] + H+ [cytosol] + Phosphate [cytosol] | several | - | (WP_084052105.1 and WP_084052106.1 and WP_084052109.1 and WP_084052110.1 and WP_084053073.1) or (WP_084052106.1 and WP_084052109.1 and WP_084052110.1 and WP_084053018.1 and WP_084053073.1) | -
L-arginine transport out via proton antiport (cytoplasm to periplasm) | L-Arginine [cytosol] + H+ [periplasm] -> H+ [cytosol] + L-Arginine [periplasm] | several | - | WP_084052401.1 | -
L-aspartate transport in via proton symport (periplasm) | L-Aspartate [periplasm] + H+ [periplasm] -> L-Aspartate [cytosol] + H+ [cytosol] | several | - | WP_084052091.1 | -
CO2 transporter via diffusion (periplasm) | CO2 [periplasm] <-> CO2 [cytosol] | several | - | none (spontaneous) | -
D-alanine transport in via proton symport (periplasm) | D-Alanine [periplasm] + H+ [periplasm] -> D-Alanine [cytosol] + H+ [cytosol] | several | - | - | -
Ethanol reversible transport via diffusion (periplasm) | Ethanol [periplasm] <-> Ethanol [cytosol] | several | - | none (spontaneous) | -
Iron (II) transport via ABC system (GTP) (periplasm) | GTP [cytosol] + H2O [cytosol] + Fe2+ [periplasm] -> Fe2+ [cytosol] + GDP [cytosol] + H+ [cytosol] + Phosphate [cytosol] | several | - | WP_084053202.1 | -
Iron (III) transport via ABC system (GTP) (periplasm) | GTP [cytosol] + H2O [cytosol] + Fe3+ [periplasm] -> Fe3+ [cytosol] + GDP [cytosol] + H+ [cytosol] + Phosphate [cytosol] | several | - | WP_084053202.1 | -
L-glutamate transport via proton symport, reversible (periplasm) | L-Glutamate [periplasm] + H+ [periplasm] <-> L-Glutamate [cytosol] + H+ [cytosol] | several | - | WP_084052091.1 | -
Glycerol transport via channel (periplasm) | Glycerol [cytosol] <-> Glycerol [periplasm] | several | - | none (spontaneous) | -
H2O transport via diffusion (periplasm) | H2O [periplasm] <-> H2O [cytosol] | several | - | none (spontaneous) | -
L-isoleucine transport via ABC system (periplasm) | ATP [cytosol] + H2O [cytosol] + L-Isoleucine [periplasm] -> ADP [cytosol] + H+ [cytosol] + L-Isoleucine [cytosol] + Phosphate [cytosol] | several | - | (WP_084051862.1 and WP_084053411.1 and WP_084053415.1 and WP_084053417.1 and WP_084053419.1) or (WP_084053411.1 and WP_084053413.1 and WP_084053415.1 and WP_084053417.1 and WP_084053419.1) | -
L-leucine transport via ABC system (periplasm) | ATP [cytosol] + H2O [cytosol] + L-Leucine [periplasm] -> ADP [cytosol] + H+ [cytosol] + L-Leucine [cytosol] + Phosphate [cytosol] | several | - | (WP_084051862.1 and WP_084053415.1 and WP_084053417.1 and WP_084053419.1) or (WP_084051862.1 and WP_084053411.1 and WP_084053415.1 and WP_084053417.1 and WP_084053419.1) or (WP_084053411.1 and WP_084053413.1 and WP_084053415.1 and WP_084053417.1 and WP_084053419.1) | -
L-lysine transport out via proton antiport (cytoplasm to periplasm) | L-Lysine [cytosol] + H+ [periplasm] -> H+ [cytosol] + L-Lysine [periplasm] | several | - | WP_084052401.1 | -
Methanol reversible transport via diffusion (periplasm) | Methanol [periplasm] <-> Methanol [cytosol] | several | - | none (spontaneous) | -
Nitrogen exchange, diffusion (periplasm) | Nitrogen [periplasm] <-> Nitrogen [cytosol] | several | - | - | -
Nitrate transport in via proton symport (periplasm) | H+ [periplasm] + Nitrate [periplasm] -> H+ [cytosol] + Nitrate [cytosol] | several | - | - | -
Oxalate:Formate antiporter (periplasm) | Formate [cytosol] + Oxalate [periplasm] <-> Oxalate [cytosol] + Formate [periplasm] | several | - | WP_084052933.1 | -
Phosphatidate transport via ABC system (n-C14:0, periplasm) | ATP [cytosol] + H2O [cytosol] + 1,2-ditetradecanoyl-sn-glycerol 3-phosphate [cytosol] -> ADP [cytosol] + H+ [cytosol] + Phosphate [cytosol] + 1,2-ditetradecanoyl-sn-glycerol 3-phosphate [periplasm] | several | - | WP_084051888.1 or WP_084053474.1 | -
Phosphatidate transport via ABC system (n-C16:1, periplasm) | ATP [cytosol] + H2O [cytosol] + 1,2-dihexadec-9-enoyl-sn-glycerol 3-phosphate [cytosol] -> ADP [cytosol] + H+ [cytosol] + Phosphate [cytosol] + 1,2-dihexadec-9-enoyl-sn-glycerol 3-phosphate [periplasm] | several | - | WP_084051888.1 or WP_084053474.1 | -
Phosphatidylethanolamine transport via ABC system (n-C12:0, periplasm) | ATP [cytosol] + H2O [cytosol] + Phosphatidylethanolamine (didodecanoyl, n-C12:0) [cytosol] -> ADP [cytosol] + H+ [cytosol] + Phosphate [cytosol] + Phosphatidylethanolamine (didodecanoyl, n-C12:0) [periplasm] | several | - | WP_084051888.1 or WP_084053474.1 | -
Phosphatidylethanolamine transport via ABC system (n-C14:0, periplasm) | ATP [cytosol] + H2O [cytosol] + Phosphatidylethanolamine (ditetradecanoyl, n-C14:0) [cytosol] -> ADP [cytosol] + H+ [cytosol] + Phosphate [cytosol] + Phosphatidylethanolamine (ditetradecanoyl, n-C14:0) [periplasm] | several | - | WP_084051888.1 or WP_084053474.1 | -
Phosphatidylethanolamine transport via ABC system (n-C16:0, periplasm) | ATP [cytosol] + H2O [cytosol] + Phosphatidylethanolamine (dihexadecanoyl, n-C16:0) [cytosol] -> ADP [cytosol] + H+ [cytosol] + Phosphate [cytosol] + Phosphatidylethanolamine (dihexadecanoyl, n-C16:0) [periplasm] | several | - | WP_084051888.1 or WP_084053474.1 | -
Phosphatidylethanolamine transport via ABC system (n-C18:0, periplasm) | ATP [cytosol] + H2O [cytosol] + Phosphatidylethanolamine (dioctadecanoyl, n-C18:0) [cytosol] -> ADP [cytosol] + H+ [cytosol] + Phosphate [cytosol] + Phosphatidylethanolamine (dioctadecanoyl, n-C18:0) [periplasm] | several | - | WP_084051888.1 or WP_084053474.1 | -
Phosphatidylethanolamine transport via ABC system (n-C18:1, periplasm) | ATP [cytosol] + H2O [cytosol] + Phosphatidylethanolamine (dioctadec-11-enoyl, n-C18:1) [cytosol] -> ADP [cytosol] + H+ [cytosol] + Phosphate [cytosol] + Phosphatidylethanolamine (dioctadec-11-enoyl, n-C18:1) [periplasm] | several | - | WP_084051888.1 or WP_084053474.1 | -
Phosphatidylglycerol transport via ABC system (n-C12:0, periplasm) | ATP [cytosol] + H2O [cytosol] + Phosphatidylglycerol (didodecanoyl, n-C12:0) [cytosol] -> ADP [cytosol] + H+ [cytosol] + Phosphate [cytosol] + Phosphatidylglycerol (didodecanoyl, n-C12:0) [periplasm] | several | - | WP_084051888.1 or WP_084053474.1 | -
Phosphatidylglycerol transport via ABC system (n-C14:0, periplasm) | ATP [cytosol] + H2O [cytosol] + Phosphatidylglycerol (ditetradecanoyl, n-C14:0) [cytosol] -> ADP [cytosol] + H+ [cytosol] + Phosphate [cytosol] + Phosphatidylglycerol (ditetradecanoyl, n-C14:0) [periplasm] | several | - | WP_084051888.1 or WP_084053474.1 | -
Phosphatidylglycerol transport via ABC system (n-C16:0, periplasm) | ATP [cytosol] + H2O [cytosol] + Phosphatidylglycerol (dihexadecanoyl, n-C16:0) [cytosol] -> ADP [cytosol] + H+ [cytosol] + Phosphate [cytosol] + Phosphatidylglycerol (dihexadecanoyl, n-C16:0) [periplasm] | several | - | WP_084051888.1 or WP_084053474.1 | -
Phosphatidylglycerol transport via ABC system (n-C16:1, periplasm) | ATP [cytosol] + H2O [cytosol] + Phosphatidylglycerol (dihexadec-9-enoyl, n-C16:1) [cytosol] -> ADP [cytosol] + H+ [cytosol] + Phosphate [cytosol] + Phosphatidylglycerol (dihexadec-9-enoyl, n-C16:1) [periplasm] | several | - | WP_084051888.1 or WP_084053474.1 | -
Phosphatidylglycerol transport via ABC system (n-C18:0, periplasm) | ATP [cytosol] + H2O [cytosol] + Phosphatidylglycerol (dioctadecanoyl, n-C18:0) [cytosol] -> ADP [cytosol] + H+ [cytosol] + Phosphate [cytosol] + Phosphatidylglycerol (dioctadecanoyl, n-C18:0) [periplasm] | several | - | WP_084051888.1 or WP_084053474.1 | -
Phosphatidylglycerol transport via ABC system (n-C18:1, periplasm) | ATP [cytosol] + H2O [cytosol] + Phosphatidylglycerol (dioctadec-11-enoyl, n-C18:1) [cytosol] -> ADP [cytosol] + H+ [cytosol] + Phosphate [cytosol] + Phosphatidylglycerol (dioctadec-11-enoyl, n-C18:1) [periplasm] | several | - | WP_084051888.1 or WP_084053474.1 | -
Phosphatidylglycerophosphate transport via ABC system (n-C12:0, periplasm) | ATP [cytosol] + H2O [cytosol] + Phosphatidylglycerophosphate (didodecanoyl, n-C12:0) [cytosol] -> ADP [cytosol] + H+ [cytosol] + Phosphate [cytosol] + Phosphatidylglycerophosphate (didodecanoyl, n-C12:0) [periplasm] | several | - | WP_084051888.1 or WP_084053474.1 | -
Phosphatidylglycerophosphate transport via ABC system (n-C14:0, periplasm) | ATP [cytosol] + H2O [cytosol] + Phosphatidylglycerophosphate (ditetradecanoyl, n-C14:0) [cytosol] -> ADP [cytosol] + H+ [cytosol] + Phosphate [cytosol] + Phosphatidylglycerophosphate (ditetradecanoyl, n-C14:0) [periplasm] | several | - | WP_084051888.1 or WP_084053474.1 | -
Phosphatidylglycerophosphate transport via ABC system (n-C16:0, periplasm) | ATP [cytosol] + H2O [cytosol] + Phosphatidylglycerophosphate (dihexadecanoyl, n-C16:0) [cytosol] -> ADP [cytosol] + H+ [cytosol] + Phosphate [cytosol] + Phosphatidylglycerophosphate (dihexadecanoyl, n-C16:0) [periplasm] | several | - | WP_084051888.1 or WP_084053474.1 | -
Phosphatidylglycerophosphate transport via ABC system (n-C16:1, periplasm) | ATP [cytosol] + H2O [cytosol] + Phosphatidylglycerophosphate (dihexadec-9-enoyl, n-C16:1) [cytosol] -> ADP [cytosol] + H+ [cytosol] + Phosphate [cytosol] + Phosphatidylglycerophosphate (dihexadec-9-enoyl, n-C16:1) [periplasm] | several | - | WP_084051888.1 or WP_084053474.1 | -
Phosphatidylglycerophosphate transport via ABC system (n-C18:0, periplasm) | ATP [cytosol] + H2O [cytosol] + Phosphatidylglycerophosphate (dioctadecanoyl, n-C18:0) [cytosol] -> ADP [cytosol] + H+ [cytosol] + Phosphate [cytosol] + Phosphatidylglycerophosphate (dioctadecanoyl, n-C18:0) [periplasm] | several | - | WP_084051888.1 or WP_084053474.1 | -
Phosphatidylglycerophosphate transport via ABC system (n-C18:1, periplasm) | ATP [cytosol] + H2O [cytosol] + Phosphatidylglycerophosphate (dioctadec-11-enoyl, n-C18:1) [cytosol] -> ADP [cytosol] + H+ [cytosol] + Phosphate [cytosol] + Phosphatidylglycerophosphate (dioctadec-11-enoyl, n-C18:1) [periplasm] | several | - | WP_084051888.1 or WP_084053474.1 | -
Inorganic diphosphatase (one proton translocation) (periplasm) | H2O [cytosol] + Diphosphate [cytosol] -> 2 Phosphate [cytosol] + H+ [periplasm] | several | 3.6.1.1 | WP_084052502.1 | -
Na+/Propionate symporter (periplasm) | Sodium [periplasm] + Propionate (n-C3:0) [periplasm] -> Sodium [cytosol] + Propionate (n-C3:0) [cytosol] | several | - | WP_084053091.1 | -
L-proline reversible transport via proton symport (periplasm) | H+ [periplasm] + L-Proline [periplasm] <-> H+ [cytosol] + L-Proline [cytosol] | several | - | - | -
Na+/Proline-L symporter (periplasm) | Sodium [periplasm] + L-Proline [periplasm] -> Sodium [cytosol] + L-Proline [cytosol] | several | - | WP_084053091.1 | -
Pyridoxamine import | Pyridoxamine [periplasm] -> Pyridoxamine [cytosol] | several | - | - | -
D-ribose transport via ABC system (periplasm) | ATP [cytosol] + H2O [cytosol] + D-Ribose [periplasm] -> ADP [cytosol] + H+ [cytosol] + Phosphate [cytosol] + D-Ribose [cytosol] | several | 3.6.3.17 | WP_084053372.1 | -
L-threonine transport via ABC system (periplasm) | ATP [cytosol] + H2O [cytosol] + L-Threonine [periplasm] -> ADP [cytosol] + H+ [cytosol] + Phosphate [cytosol] + L-Threonine [cytosol] | several | - | (WP_084051862.1 and WP_084053411.1 and WP_084053415.1 and WP_084053417.1 and WP_084053419.1) or (WP_084053411.1 and WP_084053413.1 and WP_084053415.1 and WP_084053417.1 and WP_084053419.1) | -
L-valine transport via ABC system (periplasm) | ATP [cytosol] + H2O [cytosol] + L-Valine [periplasm] -> ADP [cytosol] + H+ [cytosol] + Phosphate [cytosol] + L-Valine [cytosol] | several | - | (WP_084051862.1 and WP_084053411.1 and WP_084053415.1 and WP_084053417.1 and WP_084053419.1) or (WP_084053411.1 and WP_084053413.1 and WP_084053415.1 and WP_084053417.1 and WP_084053419.1) | -
L-cysteine uptake via ABC system (periplasm) | ATP [cytosol] + H2O [cytosol] + L-Cysteine [periplasm] -> ADP [cytosol] + L-Cysteine [cytosol] + H+ [cytosol] + Phosphate [cytosol] | several | 3.6.3.21 | - | -
L-cysteine export via facilitated transport | L-Cysteine [cytosol] -> L-Cysteine [periplasm] | several | - | WP_084052136.1 | -

Subsystem: Transport, Inner Membrane